Organism: Rhodotorula taiwanensis. Proteins placed by automatic annotation (unreviewed entries).

Sub-pathway: AMP from adenine
Step 1 of 1: adenine phosphoribosyltransferase (EC 2.4.2.7). Genes: BMF94_1608 (A0A2S5BEN6)
  AMP + diphosphate = 5-phospho-alpha-D-ribose 1-diphosphate + adenine [RHEA:16609]

Sub-pathway: AMP from adenosine
Step 1 of 1: adenosine kinase (EC 2.7.1.20). Genes: BMF94_2832 (A0A2S5BBB8)
  adenosine + ATP = AMP + ADP + H(+) [RHEA:20824]

Pathway: AMP biosynthesis via salvage pathway (purine metabolism) in Rhodotorula taiwanensis.
